Organism: Aythya fuligula. Proteins placed by automatic annotation (unreviewed entries).

Member: 2-methoxy-6-polyprenyl-1,4-benzoquinol methylase (EC 2.1.1.201). Genes: COQ5 (A0A6J3E0B5)
  a 2-methoxy-6-(all-trans-polyprenyl)benzene-1,4-diol + S-adenosyl-L-methionine = a 5-methoxy-2-methyl-3-(all-trans-polyprenyl)benzene-1,4-diol + S-adenosyl-L-homocysteine + H(+) [RHEA:28286]
Member: 3-demethylubiquinol 3-O-methyltransferase (EC 2.1.1.64); polyprenyldihydroxybenzoate methyltransferase (EC 2.1.1.114). Genes: COQ3 (A0A6J3CW96)
  a 3-demethylubiquinol + S-adenosyl-L-methionine = a ubiquinol + S-adenosyl-L-homocysteine + H(+) [RHEA:44380]
  a 3-demethylubiquinone + S-adenosyl-L-methionine = a ubiquinone + S-adenosyl-L-homocysteine [RHEA:81215]
  a 3,4-dihydroxy-5-(all-trans-polyprenyl)benzoate + S-adenosyl-L-methionine = a 4-hydroxy-3-methoxy-5-(all-trans-polyprenyl)benzoate + S-adenosyl-L-homocysteine + H(+) [RHEA:44452]
Member: 4-hydroxybenzoate polyprenyltransferase (EC 2.5.1.39). Genes: COQ2 (A0A6J3CZ36)
  an all-trans-polyprenyl diphosphate + 4-hydroxybenzoate = a 4-hydroxy-3-(all-trans-polyprenyl)benzoate + diphosphate [RHEA:44504]
  all-trans-decaprenyl diphosphate + 4-hydroxybenzoate = 4-hydroxy-3-(all-trans-decaprenyl)benzoate + diphosphate [RHEA:44564]
  all-trans-nonaprenyl diphosphate + 4-hydroxybenzoate = 4-hydroxy-3-(all-trans-nonaprenyl)benzoate + diphosphate [RHEA:17709]
Member: 4-hydroxybenzoate polyprenyltransferase (EC 2.5.1.39). Genes: UBIAD1 (A0A6J3E528)
  all-trans-decaprenyl diphosphate + 4-hydroxybenzoate = 4-hydroxy-3-(all-trans-decaprenyl)benzoate + diphosphate [RHEA:44564]
  menadiol + (2E,6E,10E)-geranylgeranyl diphosphate = menaquinol-4 + diphosphate [RHEA:74083]
Member: 3-demethoxyubiquinol 3-hydroxylase (EC 1.14.99.60). Genes: COQ7 (A0A6J3DT44)
  a 5-methoxy-2-methyl-3-(all-trans-polyprenyl)benzene-1,4-diol + AH2 + O2 = a 3-demethylubiquinol + A + H2O [RHEA:50908]
Member: 4-hydroxy-3-methoxy-5-polyprenylbenzoate decarboxylase (EC 4.1.1.130). Genes: COQ4 (A0A6J3E2H9)
  a 4-hydroxy-3-methoxy-5-(all-trans-polyprenyl)benzoate + H(+) = a 2-methoxy-6-(all-trans-polyprenyl)phenol + CO2 [RHEA:81179]
Member: 4-hydroxy-3-polyprenylbenzoate 5-hydroxylase (EC 1.14.15.45); 2-methoxy-6-polyprenylphenol 4-hydroxylase (EC 1.14.15.46). Genes: COQ6 (A0A6J3D4D7)
  a 4-hydroxy-3-(all-trans-polyprenyl)benzoate + 2 reduced [2Fe-2S]-[ferredoxin] + O2 + 2 H(+) = a 3,4-dihydroxy-5-(all-trans-polyprenyl)benzoate + 2 oxidized [2Fe-2S]-[ferredoxin] + H2O [RHEA:81195]
  a 2-methoxy-6-(all-trans-polyprenyl)phenol + 2 reduced [2Fe-2S]-[ferredoxin] + O2 + 2 H(+) = a 2-methoxy-6-(all-trans-polyprenyl)benzene-1,4-diol + 2 oxidized [2Fe-2S]-[ferredoxin] + H2O [RHEA:81183]
Other members. Genes: COQ8A (A0A6J3CT09), COQ9 (A0A6J3DPA2)

Pathway: ubiquinone biosynthesis (cofactor biosynthesis) in Aythya fuligula.
